# Protein homeostasis > ubiquitin-proteasome system > ubiquitin-fold protein deconjugation > ubiquitin deconjugation > OTU deubiquitinase activities > deubiquitinase (OTU3-4)

Organism: Salvia bowleyana
Source: MapMan bin assignment (PLAZA 5.0)

Genes assigned to this bin (1):
- SalBow4G2442

Identifier: 19.2.3.1.2.3
Parent bin: Protein homeostasis > ubiquitin-proteasome system > ubiquitin-fold protein deconjugation > ubiquitin deconjugation > OTU deubiquitinase activities
